Organism: Homo sapiens

Predicted complexes listed under this subunit:
TAF7L, TAF3, [this subunit] [hu.MAP3]
GTF2A1, GTF2A2, TBPL1, TAF7L, [this subunit] [hu.MAP3]

Subunit: TAF8